External stimuli response > light > UV-A/blue light
Malus domestica, MapMan bin assignment (PLAZA 5.0)

Identifier: 26.1.2
Parent bin: External stimuli response > light
Child terms with annotated genes: External stimuli response > light > UV-A/blue light > cryptochrome-mediated photoperception (31); External stimuli response > light > UV-A/blue light > phototropin-mediated photoperception (10); External stimuli response > light > UV-A/blue light > zeitlupe-mediated photoperception (5); External stimuli response > light > UV-A/blue light > PLP-mediated photoperception (2)

External stimuli response > light > UV-A/blue light > cryptochrome-mediated photoperception (31):
MD16G1040900, MD16G1082000, MD13G1040000, MD04G1023500, MD12G1035800, MD10G1156100, MD16G1217800, MD06G1184400, MD13G1054700, MD08G1077000, MD15G1110200, MD14G1190300, MD13G1213600, MD06G1217100, MD14G1022500, MD16G1217700, MD06G1133200, MD14G1064200, MD14G1149600, MD05G1065100, MD10G1074000, MD03G1143800, MD16G1053600, MD15G1369900, MD00G1073200,
MD00G1201600, MD15G1064500, MD05G1165800, MD13G1083200, MD13G1128900, MD14G1227400

External stimuli response > light > UV-A/blue light > phototropin-mediated photoperception (10):
- MD11G1119700
- MD16G1058700
- MD05G1145700
- MD11G1051400
- MD14G1198800
- MD16G1073600
- MD10G1145100
- MD12G1110900
- MD03G1048900
- MD06G1192200

External stimuli response > light > UV-A/blue light > zeitlupe-mediated photoperception (5):
MD05G1033400, MD16G1018000, MD16G1255700, MD13G1249400, MD10G1034200

External stimuli response > light > UV-A/blue light > PLP-mediated photoperception (2):
MD13G1079100, MD16G1078900
